# Paenibacillus lautus MPB09

Carbohydrate-active enzymes of this genome, by CAZy family (locus or protein name [GenBank protein]).
Taxonomy ID: 1401
Lineage: cellular organisms; Bacteria; Bacillati; Bacillota; Bacilli; Caryophanales; Paenibacillaceae; Paenibacillus
Glycoside Hydrolases (GH) in 191 proteins; GlycosylTransferases (GT) in 56 proteins; Polysaccharide Lyases (PL) in 14 proteins; Carbohydrate Esterases (CE) in 21 proteins; Auxiliary Activitys (AA) in 2 proteins; Carbohydrate-Binding Modules (CBM) in 59 proteins

GH2
  ACLIMB_23605 [XMH84871.1]
  ACLIMB_14030 [XMH89183.1]
  ACLIMB_06245 [XMH87741.1]
  ACLIMB_23720 [XMH84892.1]
  ACLIMB_23595 [XMH84869.1]
  ACLIMB_17270 [XMH83682.1]
  ACLIMB_06035 [XMH89567.1]
  ACLIMB_01190 [XMH86785.1]
  ACLIMB_13515 [XMH89086.1]
  ACLIMB_03855 [XMH87292.1]
  ACLIMB_24085 [XMH84962.1]
GH3
  ACLIMB_24050 [XMH84955.1]
  ACLIMB_02450 (BglX) [XMH87026.1]
  ACLIMB_19350 (NagZ) [XMH84068.1]
  ACLIMB_01605 [XMH86864.1]
  ACLIMB_30870 [XMH86194.1]
  ACLIMB_17335 [XMH83695.1]
  ACLIMB_10660 (NagZ) [XMH88547.1]
  ACLIMB_09335 [XMH88301.1]
  ACLIMB_14140 [XMH89204.1]
  ACLIMB_21950 [XMH84564.1]
GH3+CBM6
  ACLIMB_01990 [XMH86936.1]
GH4
  ACLIMB_22290 [XMH84626.1]
  ACLIMB_31650 [XMH86343.1]
  ACLIMB_06795 [XMH87843.1]
  ACLIMB_06860 [XMH87856.1]
GH5
  ACLIMB_31860 (fragment) [XMH86385.1]
  ACLIMB_02740 [XMH87079.1]
  ACLIMB_17570 [XMH89694.1]
GH5+CBM46
  ACLIMB_06645 [XMH87814.1]
GH8
  ACLIMB_02635 [XMH87059.1]
GH9
  ACLIMB_32105 (fragment) [XMH86428.1]
  ACLIMB_32100 (fragment) [XMH86427.1]
GH10
  ACLIMB_15840 [XMH89678.1]
  ACLIMB_15845 [XMH89511.1]
  ACLIMB_31590 [XMH86331.1]
GH11
  ACLIMB_17155 [XMH83659.1]
GH13
  ACLIMB_31420 [XMH86299.1]
  ACLIMB_02945 [XMH87119.1]
  ACLIMB_03490 [XMH87223.1]
  ACLIMB_03120 [XMH87152.1]
  ACLIMB_13685 (TreC) [XMH89118.1]
GH13+CBM20
  ACLIMB_04805 [XMH87469.1]
GH16+CBM13
  ACLIMB_13545 [XMH89092.1]
GH16+CBM56
  ACLIMB_17185 [XMH83665.1]
GH18
  ACLIMB_31400 [XMH86295.1]
  ACLIMB_28940 [XMH85859.1]
  ACLIMB_10500 [XMH88517.1]
  ACLIMB_19475 [XMH84092.1]
  ACLIMB_28135 [XMH89794.1]
  ACLIMB_19080 [XMH84020.1]
  ACLIMB_32215 [XMH86450.1]
  ACLIMB_31360 [XMH86287.1]
GH19
  ACLIMB_05905 [XMH87677.1]
GH20
  ACLIMB_09360 [XMH88306.1]
  ACLIMB_01725 [XMH86886.1]
GH23
  ACLIMB_24370 [XMH85013.1]
  ACLIMB_08885 [XMH88220.1]
GH26
  ACLIMB_06240 [XMH87740.1]
GH27
  ACLIMB_13720 [XMH89124.1]
GH28+CBM66+CBM66
  ACLIMB_16485 [XMH83534.1]
GH29
  ACLIMB_23250 [XMH84804.1]
  ACLIMB_22930 [XMH84745.1]
  ACLIMB_22975 [XMH84753.1]
  ACLIMB_31375 [XMH86290.1]
  ACLIMB_21965 [XMH84567.1]
  ACLIMB_13345 [XMH89055.1]
  ACLIMB_05725 [XMH87643.1]
  ACLIMB_31380 [XMH86291.1]
  ACLIMB_05165 [XMH87537.1]
GH30
  ACLIMB_01245 [XMH86796.1]
  ACLIMB_15780 [XMH89677.1]
GH31
  ACLIMB_28630 (YicI) [XMH85799.1]
GH32
  ACLIMB_20585 [XMH84302.1]
  ACLIMB_18835 [XMH83974.1]
GH33
  ACLIMB_05710 [XMH87640.1]
GH35
  ACLIMB_13350 [XMH89056.1]
  ACLIMB_19285 [XMH84056.1]
GH36
  ACLIMB_21560 [XMH84487.1]
  ACLIMB_19910 [XMH84175.1]
  ACLIMB_28560 [XMH85786.1]
  ACLIMB_21610 [XMH84497.1]
GH38
  ACLIMB_23900 [XMH84926.1]
  ACLIMB_09355 [XMH88305.1]
  ACLIMB_19930 [XMH84179.1]
  ACLIMB_14935 [XMH89354.1]
  ACLIMB_09340 [XMH88302.1]
GH39
  ACLIMB_17345 [XMH83697.1]
GH42
  ACLIMB_04195 [XMH87357.1]
  ACLIMB_28565 [XMH85787.1]
  ACLIMB_28595 [XMH85793.1]
GH43
  ACLIMB_10905 [XMH88594.1]
  ACLIMB_01550 [XMH86853.1]
  ACLIMB_02640 [XMH87060.1]
  ACLIMB_02350 [XMH87006.1]
  ACLIMB_23480 [XMH84848.1]
  ACLIMB_23790 [XMH84905.1]
  ACLIMB_15800 [XMH89503.1]
GH43+CBM35
  ACLIMB_23590 [XMH84868.1]
GH43+CBM6
  ACLIMB_15855 [XMH89513.1]
GH43+CBM6+CBM66
  ACLIMB_17275 [XMH83683.1]
GH43+CBM91
  ACLIMB_15730 [XMH89492.1]
  ACLIMB_19020 [XMH84008.1]
  ACLIMB_31560 [XMH86325.1]
  ACLIMB_08345 [XMH89593.1]
  ACLIMB_15835 [XMH89510.1]
  ACLIMB_16630 [XMH83562.1]
GH51
  ACLIMB_19305 [XMH84060.1]
  ACLIMB_08205 [XMH88095.1]
  ACLIMB_03835 [XMH87288.1]
  ACLIMB_15715 [XMH89491.1]
GH53
  ACLIMB_04200 [XMH89557.1]
GH63
  ACLIMB_06005 [XMH87697.1]
GH65
  ACLIMB_03105 [XMH87149.1]
  ACLIMB_02415 [XMH87019.1]
GH67
  ACLIMB_31585 [XMH86330.1]
GH73
  ACLIMB_09735 [XMH88375.1]
  ACLIMB_27335 [XMH85573.1]
GH76+CBM6+CBM6+CBM6
  ACLIMB_08395 [XMH88129.1]
GH76+GH76
  ACLIMB_01925 [XMH86923.1]
GH78
  ACLIMB_12640 [XMH88922.1]
  ACLIMB_01765 [XMH86894.1]
  ACLIMB_01785 [XMH89537.1]
GH85+CBM32
  ACLIMB_32325 [XMH86470.1]
GH88
  ACLIMB_14035 [XMH89184.1]
  ACLIMB_04865 [XMH87481.1]
  ACLIMB_13305 [XMH89048.1]
  ACLIMB_12615 [XMH88917.1]
  ACLIMB_14205 [XMH89217.1]
  ACLIMB_17995 [XMH83819.1]
  ACLIMB_22965 [XMH84751.1]
GH92
  ACLIMB_31755 [XMH86364.1]
GH93
  ACLIMB_17305 [XMH83689.1]
GH94
  ACLIMB_25170 (fragment) [XMH85166.1]
  ACLIMB_30865 [XMH86193.1]
  ACLIMB_25165 (fragment) [XMH85165.1]
GH95
  ACLIMB_21600 [XMH84495.1]
  ACLIMB_05770 [XMH87651.1]
  ACLIMB_28600 [XMH89799.1]
  ACLIMB_15755 [XMH89675.1]
  ACLIMB_00595 [XMH86689.1]
  ACLIMB_14180 [XMH89212.1]
  ACLIMB_13680 [XMH89649.1]
GH97
  ACLIMB_05760 [XMH87650.1]
GH105
  ACLIMB_00570 [XMH86684.1]
  ACLIMB_21210 [XMH84420.1]
  ACLIMB_00590 [XMH86688.1]
  ACLIMB_20105 [XMH84213.1]
  ACLIMB_17910 [XMH83804.1]
GH106
  ACLIMB_14960 [XMH89359.1]
GH110
  ACLIMB_13675 [XMH89117.1]
GH113
  ACLIMB_05580 [XMH87616.1]
GH117
  ACLIMB_05730 [XMH87644.1]
GH123
  ACLIMB_22925 [XMH84744.1]
GH125
  ACLIMB_09345 [XMH88303.1]
  ACLIMB_01905 (fragment) [XMH89539.1]
  ACLIMB_08415 [XMH88133.1]
GH126
  ACLIMB_32130 [XMH86433.1]
GH127
  ACLIMB_31440 [XMH86303.1]
GH130
  ACLIMB_16455 [XMH83528.1]
  ACLIMB_22015 [XMH84577.1]
  ACLIMB_14110 [XMH89198.1]
  ACLIMB_02935 [XMH87117.1]
GH136
  ACLIMB_14620 [XMH89293.1]
GH140
  ACLIMB_24070 [XMH84959.1]
GH146
  ACLIMB_15805 [XMH89504.1]
GH151
  ACLIMB_13990 [XMH89175.1]
GH154
  ACLIMB_15965 [XMH83437.1]
  ACLIMB_04870 [XMH87482.1]
GH161
  ACLIMB_20855 [XMH84354.1]
GH171
  ACLIMB_28715 [XMH85816.1]
GH172
  ACLIMB_24210 (fragment) [XMH84984.1]
  ACLIMB_18440 [XMH83900.1]
GH173
  ACLIMB_24010 [XMH84947.1]
GH176
  ACLIMB_02455 [XMH87027.1]
GHnc
  ACLIMB_05715 [XMH87641.1]
  ACLIMB_02355 [XMH87007.1]
GT1
  ACLIMB_14525 [XMH89276.1]
GT2
  ACLIMB_12715 [XMH88935.1]
  ACLIMB_13235 [XMH89034.1]
  ACLIMB_07160 [XMH87911.1]
  ACLIMB_30440 (fragment) [XMH89822.1]
  ACLIMB_01955 [XMH86929.1]
  ACLIMB_30170 [XMH86065.1]
  ACLIMB_21295 [XMH84437.1]
  ACLIMB_30165 [XMH86064.1]
  ACLIMB_32205 [XMH86448.1]
  ACLIMB_25505 [XMH85228.1]
  ACLIMB_10490 [XMH88515.1]
  ACLIMB_27175 [XMH85543.1]
  ACLIMB_14755 [XMH89318.1]
  ACLIMB_07170 [XMH87913.1]
  ACLIMB_14775 [XMH89322.1]
  ACLIMB_13230 (fragment) [XMH89033.1]
  ACLIMB_27170 [XMH85542.1]
  ACLIMB_07165 [XMH87912.1]
  ACLIMB_10455 [XMH88508.1]
GT2+GT4
  ACLIMB_09260 [XMH88290.1]
GT4
  ACLIMB_12720 [XMH88936.1]
  ACLIMB_07150 [XMH87909.1]
  ACLIMB_27155 [XMH85539.1]
  ACLIMB_07215 (fragment) [XMH87922.1]
  ACLIMB_22425 [XMH84650.1]
  ACLIMB_14745 [XMH89316.1]
  ACLIMB_11470 (BshA) [XMH88699.1]
  ACLIMB_12740 [XMH88940.1]
GT4+GT2
  ACLIMB_14760 [XMH89319.1]
GT5
  ACLIMB_12415 (GlgA) [XMH88879.1]
GT26
  ACLIMB_30585 [XMH86141.1]
GT28
  ACLIMB_25515 [XMH85230.1]
  ACLIMB_18200 [XMH83855.1]
  ACLIMB_27275 [XMH85562.1]
  ACLIMB_09055 (MurG) [XMH88253.1]
GT35
  ACLIMB_07345 [XMH87948.1]
GT51
  ACLIMB_09890 [XMH88403.1]
  ACLIMB_12090 [XMH88819.1]
  ACLIMB_00525 [XMH86676.1]
GT108
  ACLIMB_02940 [XMH87118.1]
  ACLIMB_23925 [XMH84930.1]
GT119
  ACLIMB_09935 (FtsW) [XMH88412.1]
  ACLIMB_30760 [XMH86173.1]
  ACLIMB_09050 (SpovE) [XMH88252.1]
  ACLIMB_30755 [XMH86172.1]
  ACLIMB_02080 [XMH86954.1]
GTnc
  ACLIMB_30195 [XMH86070.1]
  ACLIMB_20675 [XMH84318.1]
  ACLIMB_20680 [XMH84319.1]
  ACLIMB_14750 [XMH89317.1]
GTnc+GT4
  ACLIMB_30200 [XMH86071.1]
GTnc+GTnc
  ACLIMB_21300 [XMH84438.1]
PL1+CBM77
  ACLIMB_01485 [XMH86840.1]
PL9
  ACLIMB_23935 [XMH84932.1]
PL11
  ACLIMB_25585 [XMH85244.1]
PL12
  ACLIMB_13310 [XMH89049.1]
PL15
  ACLIMB_17950 [XMH83810.1]
PL17
  ACLIMB_17955 [XMH83811.1]
PL22
  ACLIMB_00585 [XMH86687.1]
PL31
  ACLIMB_23555 [XMH84861.1]
PL33
  ACLIMB_04860 (fragment) [XMH87480.1]
PLnc
  ACLIMB_16585 [XMH83553.1]
CE2
  ACLIMB_23855 [XMH84917.1]
CE4
  ACLIMB_32125 [XMH86432.1]
  ACLIMB_27465 (fragment) [XMH85598.1]
  ACLIMB_09280 [XMH88294.1]
  ACLIMB_10480 [XMH88513.1]
  ACLIMB_16185 [XMH83478.1]
  ACLIMB_11165 [XMH88646.1]
  ACLIMB_16370 [XMH83511.1]
  ACLIMB_04445 [XMH87404.1]
  ACLIMB_12440 [XMH88884.1]
  ACLIMB_31145 (PdaA) [XMH86246.1]
  ACLIMB_08030 [XMH88064.1]
  ACLIMB_20185 [XMH84227.1]
  ACLIMB_29655 (PdaB) [XMH85969.1]
  ACLIMB_13395 [XMH89065.1]
CE7
  ACLIMB_08440 [XMH88138.1]
CE9
  ACLIMB_07245 (NagA) [XMH87928.1]
  ACLIMB_06125 [XMH87719.1]
  ACLIMB_02885 [XMH87107.1]
  ACLIMB_17380 (NagA) [XMH83704.1]
CE14
  ACLIMB_11465 (Bshb1) [XMH88698.1]
AA10+CBM12
  ACLIMB_11770 [XMH88757.1]
AA10+CBM5
  ACLIMB_03920 [XMH87305.1]
CBM5+GH18
  ACLIMB_28640 [XMH85801.1]
CBM12+GH23
  ACLIMB_05125 [XMH87529.1]
CBM22+CBM22+GH10+CBM9+CBM9
  ACLIMB_04515 [XMH87418.1]
CBM32
  ACLIMB_15345 [XMH89424.1]
CBM32+CBM32+GH87
  ACLIMB_12290 [XMH88856.1]
CBM32+GH20+CBM32
  ACLIMB_15350 [XMH89425.1]
CBM32+PL6
  ACLIMB_14210 [XMH89218.1]
CBM32+PL7
  ACLIMB_27320 [XMH85570.1]
CBM34+GH13
  ACLIMB_12420 [XMH88880.1]
  ACLIMB_03200 [XMH87167.1]
CBM35+GH36
  ACLIMB_21605 [XMH84496.1]
CBM41+CBM41+CBM48+GH13+CBM41+GH13
  ACLIMB_01790 [XMH86898.1]
CBM47
  ACLIMB_05765 [XMH89566.1]
CBM48+GH13
  ACLIMB_19480 (PulA) [XMH84093.1]
  ACLIMB_12410 (GlgB) [XMH88878.1]
CBM48+GH13+CBM41
  ACLIMB_08115 (PulA) [XMH89588.1]
CBM50
  ACLIMB_32705 [XMH86543.1]
  ACLIMB_12435 [XMH88883.1]
  ACLIMB_07525 [XMH87979.1]
  ACLIMB_09680 [XMH88364.1]
  ACLIMB_12145 [XMH88829.1]
  ACLIMB_27390 [XMH85584.1]
CBM50+CBM50
  ACLIMB_07685 [XMH88011.1]
  ACLIMB_22785 [XMH84719.1]
CBM54
  ACLIMB_01195 [XMH86786.1]
CBM66+CBM66+GH32+CBM66+CBM13
  ACLIMB_20575 [XMH84300.1]
CBM67
  ACLIMB_01780 (fragment) [XMH86897.1]
CBM67+GH78
  ACLIMB_01770 [XMH86895.1]
CBM70+PL35+CBM32
  ACLIMB_12590 [XMH89640.1]
CBM96+CBM32+PL44
  ACLIMB_27325 [XMH85571.1]
CBMnc
  ACLIMB_02220 [XMH86981.1]
  ACLIMB_31370 [XMH86289.1]